NOL8: predicted functional interactions
Reactome functional interaction network. Organism: Homo sapiens.

NOL8 has a predicted functional interaction (classifier score) with DDX51 (0.94), NOP2 (0.94), NSUN5 (0.89).